Complex: Predicted complex C2CD2L-PCDHB10-PCDHB3-PCDHB5 and others
Organism: Homo sapiens
Complex Portal accession: CPX-11339

Components:
C2CD2L (Phospholipid transfer protein C2CD2L, UniProt O14523)
PCDHB8 (Protocadherin beta-8, UniProt Q9UN66)
PCDHB10 (Protocadherin beta-10, UniProt Q9UN67)
PCDHB9 (Protocadherin beta-9, UniProt Q9Y5E1)
PCDHB5 (Protocadherin beta-5, UniProt Q9Y5E4)
PCDHB3 (Protocadherin beta-3, UniProt Q9Y5E6)

hu.MAP: huMAP3_04568.1
Evidence: machine learning method evidence used in automatic assertion (ECO:0008004)